Organism: Silvibacterium bohemicum. Proteins placed by automatic annotation (unreviewed entries).

Sub-pathway: L-serine from 3-phospho-D-glycerate
Step 1 of 3: phosphoglycerate dehydrogenase (EC 1.1.1.95); 2-oxoglutarate reductase (EC 1.1.1.399). Genes: HNQ77_004907 (A0A841K036)
  (2R)-3-phosphoglycerate + NAD(+) = 3-phosphooxypyruvate + NADH + H(+) [RHEA:12641]
  (R)-2-hydroxyglutarate + NAD(+) = 2-oxoglutarate + NADH + H(+) [RHEA:49612]
Step 3 of 3: phosphoserine phosphatase (EC 3.1.3.3). Genes: HNQ77_004922 (A0A841K737)
  O-phospho-D-serine + H2O = D-serine + phosphate [RHEA:24873]
  O-phospho-L-serine + H2O = L-serine + phosphate [RHEA:21208]

Pathway: L-serine biosynthesis (amino-acid biosynthesis) in Silvibacterium bohemicum.
